Pyridoxal 5'-phosphate salvage in Salinimonas sediminis

Class: Cofactor metabolism. Proteins placed by automatic annotation (unreviewed entries).

Sub-pathway: pyridoxal 5'-phosphate from pyridoxine 5'-phosphate
Step 1 of 1: pyridoxal 5'-phosphate synthase (EC 1.4.3.5). Genes: pdxH (D0Y50_13080, A0A346NNU3)
  pyridoxine 5'-phosphate + O2 = pyridoxal 5'-phosphate + H2O2 [RHEA:15149]
  pyridoxamine 5'-phosphate + O2 + H2O = pyridoxal 5'-phosphate + H2O2 + NH4(+) [RHEA:15817]
